EMBL GEMs Thermobifida halotolerans YIM 90462: Redox Metabolism
Organism: Thermobifida halotolerans YIM 90462
3 reactions and 4 genes.
The model file names no subsystems; reactions are grouped by the subsystem or pathway that their identifiers have in BiGG, VMH, KEGG or MetaCyc, so a group may be only a fragment of its pathway.

- Formaldehyde + H2O + NAD+ -> Formate + 2 H+ + NADH in the cytosol. Aldehyde dehydrogenase  formaldehyde  NAD (EC 1.2.1.46), encoded by WP_068690875.1 or WP_068692382.1 or WP_084012731.1.
- ATP + CoA + Formate -> AMP + Formyl-CoA + Diphosphate in the cytosol. FORMCOAL, no gene assigned.
- Formyl-CoA + H2O -> CoA + Formate + H+ in the cytosol. Formyl coa hydrolase (EC 3.1.2.10), encoded by WP_068687542.1.